Cell Cycle Checkpoints

Organism: Saccharomyces cerevisiae
Source: Reactome R-SCE-69620; GO: cell cycle checkpoint signaling (GO:0000075)

Inferred computationally, by protein orthology, from the curated human pathway; names of forms and residue numbers follow that pathway's proteins.

Parent pathway: Cell Cycle
Sub-pathways:
- G1/S DNA Damage Checkpoints
- G2/M Checkpoints
- Mitotic Spindle Checkpoint

References, PMID: 33279370, 36471053, 10229703, 26254915, 35860005, 17136506

Genes (sub-pathways included) (49): BMH1, BMH2, BUB1, BUB3, CDC20, CDC28, CDC45, CDC5, CDC6, CDC7, DBF4, DDC1, HAL5, HOG1, HRK1, HRR25, KKQ8, MAD2, MAD3, MCK1, MCM10, MCM2, MCM3, MCM4, MCM5, MCM6, MCM7, MEC3, MIH1, MRC1, MRK1, NPR1, ORC1, ORC2, ORC3, ORC4, ORC5, PRR2, RAD17, RAD24, RAD53, RFA2, RFC2, RFC3, RFC4, RFC5, RIM11, RTK1, SAT4